Ube2f
Organism: Mus musculus (translated from human by orthology)
Evidence: text mining, prediction, high-throughput screens or automatic expansion of pathway diagrams; not curated as such by hand
Identifier: Q9CY34
Protein name: NEDD8-conjugating enzyme UBE2F

Text-mined or predicted regulation:
1. Transcription factors without a cited paper, each regulates transcription of Ube2f: Adnp, E2f5, Tead2, Zeb2, Znf207, Znf639 [ReMap, DoRothEA confidence D]; Cebpa, Ctcf, E2f4, Fos, Foxa1, Hnf4a, Prdm14, Runx1, Stat1, Tfap2c [PAZAR, DoRothEA confidence D]; Cebpb [ENCODE-proximal]; E2f1 [JASPAR, PAZAR, DoRothEA confidence C]; Elk1 [HOCOMOCO, JASPAR, ReMap, DoRothEA confidence C]; Ets1 [HOCOMOCO, JASPAR, PAZAR, DoRothEA confidence C]; Tal1 [ENCODE-proximal, PAZAR, ReMap, DoRothEA confidence B]; Tp53 [PAZAR, ReMap, DoRothEA confidence B]